# Ascorbate and aldarate metabolism - Bradyrhizobium xenonodulans
KEGG pathway bxn00053
Organism: Bradyrhizobium xenonodulans (Prokaryotes > Bacteria > Alphaproteobacteria > Bradyrhizobium)
Genes are placed on KEGG's reference pathway by orthology. The organism may not use every step.
Only part of this genome's gene assignments is listed here.
Class: Metabolism > Carbohydrate metabolism

Reactions:
- L-Gulonate <=> L-Gulono-1,4-lactone. L-Gulono-1,4-lactone + H2O <=> L-Gulonate (R02933, EC 3.1.1.17). Catalysed by gluconolactonase: I3J27_11095.
- D-Glucuronolactone <=> D-Glucarate. D-Glucuronolactone + NAD+ + 2 H2O <=> D-Glucarate + NADH + H+ (R02957, EC 1.2.1.3). Catalysed by aldehyde dehydrogenase (NAD+): I3J27_14920.
- D-Glucarate <=> 5-Dehydro-4-deoxy-D-glucarate. D-Glucarate <=> 5-Dehydro-4-deoxy-D-glucarate + H2O (R02752, EC 4.2.1.40). Catalysed by glucarate dehydratase: gudD (I3J27_25345).
- 5-Dehydro-4-deoxy-D-glucarate <=> 2,5-Dioxopentanoate. 5-Dehydro-4-deoxy-D-glucarate <=> 2,5-Dioxopentanoate + H2O + CO2 (R02279, EC 4.2.1.41). Catalysed by 5-dehydro-4-deoxyglucarate dehydratase: kdgD (I3J27_25340).
- 2,5-Dioxopentanoate <=> 2-Oxoglutarate. 2,5-Dioxopentanoate + NADP+ + H2O <=> 2-Oxoglutarate + NADPH + H+ (R00264, EC 1.2.1.3). Catalysed by aldehyde dehydrogenase (NAD+): I3J27_14920.
- D-Glucarate <=> 2-Dehydro-3-deoxy-D-glucarate. D-Glucarate <=> 2-Dehydro-3-deoxy-D-glucarate + H2O (R08056, EC 4.2.1.40). Catalysed by glucarate dehydratase: gudD.
- D-Galactaro-1,4-lactone <=> 5-Dehydro-4-deoxy-D-glucarate (R10847, EC 5.5.1.27). Catalysed by D-galactarolactone cycloisomerase: I3J27_10320.
- D-Galactarate <=> 5-Dehydro-4-deoxy-D-glucarate. D-Galactarate <=> 5-Dehydro-4-deoxy-D-glucarate + H2O (R05608, EC 4.2.1.42). Catalysed by galactarate dehydratase: garD (I3J27_25355).
